Organism: Megasphaera stantonii. Proteins placed by automatic annotation (unreviewed entries).

Sub-pathway: L-glutamate 5-semialdehyde from L-glutamate
Step 1 of 2: glutamate 5-kinase (EC 2.7.2.11). Genes: proB (DKB62_11625, A0A346B217)
  L-glutamate + ATP = L-glutamyl 5-phosphate + ADP [RHEA:14877]
Step 2 of 2: glutamate-5-semialdehyde dehydrogenase (EC 1.2.1.41). Genes: proA (DKB62_11630, A0A346B218)
  L-glutamate 5-semialdehyde + phosphate + NADP(+) = L-glutamyl 5-phosphate + NADPH + H(+) [RHEA:19541]

Sub-pathway: L-proline from L-glutamate 5-semialdehyde
Step 1 of 1: pyrroline-5-carboxylate reductase (EC 1.5.1.2). Genes: proC (DKB62_03345, A0A346AXT6)
  L-proline + NAD(+) = (S)-1-pyrroline-5-carboxylate + NADH + 2 H(+) [RHEA:14105]
  L-proline + NADP(+) = (S)-1-pyrroline-5-carboxylate + NADPH + 2 H(+) [RHEA:14109]

Pathway: L-proline biosynthesis (amino-acid biosynthesis) in Megasphaera stantonii.
